Arginine and proline metabolism in Ashbya gossypii (strain ATCC 10895 / CBS 109.51 / FGSC 9923 / NRRL Y-1056)
Subsystem of Path2Models BMID000000141771, a genome-scale metabolic model of Ashbya gossypii (strain ATCC 10895 / CBS 109.51 / FGSC 9923 / NRRL Y-1056). It holds 44 reactions and 27 genes.
The model assigns no subsystems; reactions are grouped by the KEGG pathway of their KEGG reaction, so a group may be only a fragment of its pathway. Arrows are two-way because the pipeline did not curate directions.

1. 2-(Nomega-L-arginino)succinate arginine-lyase (fumarate-forming) (MNXR782_i), EC 4.3.2.1
   L-argininium(1+) + fumarate(2-) <-> (N(omega)-L-arginino)succinate(1-)  (intracellular)
   Genes: ARG4

2. L-Citrulline:L-aspartate ligase (AMP-forming) (MNXR783_i), EC 6.3.4.5
   H(+) + diphosphate(3-) + AMP + (N(omega)-L-arginino)succinate(1-) <-> L-citrulline zwitterion + ATP + L-aspartate(1-)  (intracellular)
   Genes: ARG1

3. Carbamoyl-phosphate:L-ornithine carbamoyltransferase (MNXR3940_i), EC 2.1.3.3
   H(+) + L-citrulline zwitterion + phosphate <-> L-ornithinium(1+) + carbamoyl phosphate(2-)  (intracellular)
   Genes: ARG3

4. L-Arginine amidinohydrolase (MNXR780_i), EC 3.5.3.1
   H2O + L-argininium(1+) <-> L-ornithinium(1+) + urea  (intracellular)
   Genes: CAR1

5. N2-Acetyl-L-ornithine:L-glutamate N-acetyltransferase (MNXR33559_i), EC 2.3.1.35
   L-ornithinium(1+) + N-acetyl-L-glutamate(2-) <-> N(2)-acetyl-L-ornithine zwitterion + L-glutamate  (intracellular)
   Genes: ARG7

6. N2-Acetyl-L-ornithine:2-oxoglutarate aminotransferase (MNXR30610_i), EC 2.6.1.11
   2-oxoglutarate + N(2)-acetyl-L-ornithine zwitterion <-> 2-acetamido-5-oxopentanoate + L-glutamate  (intracellular)
   Genes: ARG8

7. N-acetyl-L-glutamate-5-semialdehyde:NADP+ 5-oxidoreductase (phosphrylating) (MNXR571_i), EC 1.2.1.38
   H(+) + N-acetyl-L-gamma-glutamyl phosphate(3-) + NADPH <-> 2-acetamido-5-oxopentanoate + NADP(+) + phosphate  (intracellular)
   Genes: ARG56

8. (S)-1-pyrroline-5-carboxylate:NADP+ oxidoreductase (MNXR32829_i), EC 1.5.1.12
   2 H2O + (S)-1-pyrroline-5-carboxylate + NADP(+) <-> H(+) + NADPH + L-glutamate  (intracellular)
   Genes: PUT2

9. L-glutamate:NAD+ oxidoreductase (deaminating) (MNXR32818_i), EC 1.4.1.2, 1.4.1.3, 1.4.1.4
   H2O + NAD(+) + L-glutamate <-> H(+) + NADH(2-) + NH4(+) + 2-oxoglutarate  (intracellular)
   Genes: GDH2 or GLT1

10. L-Ornithine:2-oxo-acid aminotransferase (MNXR32762_i), EC 2.6.1.13
   L-ornithinium(1+) + 2-oxoglutarate <-> L-glutamic 5-semialdehyde zwitterion + L-glutamate  (intracellular)
   Genes: CAR2

11. L-Glutamate 5-semialdehyde:NAD+ oxidoreductase (MNXR32297_i), EC 1.5.1.12
   H2O + L-glutamic 5-semialdehyde zwitterion + NAD(+) <-> 2 H(+) + NADH(2-) + L-glutamate  (intracellular)
   Genes: PUT2

12. L-Glutamate:ammonia ligase (ADP-forming) (MNXR32767_i), EC 6.3.1.2
   H(+) + L-glutamine zwitterion + ADP + phosphate <-> NH4(+) + ATP + L-glutamate  (intracellular)
   Genes: GLN1

13. (S)-1-pyrroline-5-carboxylate:NAD+ oxidoreductase (MNXR32068_i), EC 1.5.1.-, 1.5.1.12
   2 H2O + (S)-1-pyrroline-5-carboxylate + NAD(+) <-> H(+) + NADH(2-) + L-glutamate  (intracellular)
   Genes: PUT2

14. acetyl-CoA:L-glutamate N-acetyltransferase (MNXR30582_i), EC 2.1.4.1, 2.3.1.1
   H(+) + CoA + N-acetyl-L-glutamate(2-) <-> acetyl-CoA(4-) + L-glutamate  (intracellular)
   Genes: ARG2 or ARG7

15. L-erythro-4-hydroxyglutamate:2-oxoglutarate aminotransferase (MNXR59766_i), EC 2.6.1.1, 2.6.1.23
   2-oxoglutarate + 4-hydroxy-L-glutamate(1-) <-> L-glutamate + D-4-hydroxy-2-oxoglutarate  (intracellular)
   Genes: AAT1 or AAT2

16. D-Aspartate:2-oxoglutarate aminotransferase (MNXR59767_i), EC 2.6.1.21
   4-hydroxy-L-glutamate(1-) + oxaloacetate <-> D-4-hydroxy-2-oxoglutarate + D-aspartate(1-)  (intracellular)
   Genes: AAT1 or AAT2

17. ATP:L-glutamate 5-phosphotransferase (MNXR32778_i), EC 2.7.2.11
   ATP + L-glutamate <-> L-gamma-glutamyl phosphate(2-) + ADP  (intracellular)
   Genes: AGOS_AAL061C

18. L-glutamate-5-semialdehyde:NADP+ 5-oxidoreductase (phosphorylating) (MNXR2454_i), EC 1.2.1.41
   H(+) + L-gamma-glutamyl phosphate(2-) + NADPH <-> L-glutamic 5-semialdehyde zwitterion + NADP(+) + phosphate  (intracellular)
   Genes: PRO2

19. L-Proline:NADP+ 5-oxidoreductase (MNXR55820_i), EC 1.5.1.2
   2 H(+) + (S)-1-pyrroline-5-carboxylate + NADPH <-> L-proline + NADP(+)  (intracellular)
   Genes: PRO3

20. trans-4-Hydroxy-L-proline:NADP+ 5-oxidoreductase (MNXR3012_i), EC 1.5.1.12, 1.5.1.2
   H(+) + H(+) + NADPH + 1-pyrroline-3-hydroxy-5-carboxylate <-> NADP(+) + trans-4-hydroxy-L-proline zwitterion  (intracellular)
   Genes: PRO3

21. trans-4-Hydroxy-L-proline:NAD+ 5-oxidoreductase (MNXR3011_i), EC 1.5.1.12, 1.5.1.2
   H(+) + H(+) + NADH(2-) + 1-pyrroline-3-hydroxy-5-carboxylate <-> NAD(+) + trans-4-hydroxy-L-proline zwitterion  (intracellular)
   Genes: PRO3

22. trans-4-Hydroxy-L-proline:(acceptor) oxidoreductase (MNXR59472_i), EC 1.5.-.-, 1.5.1.12, 1.5.99.8
   H(+) + FADH2 + 1-pyrroline-3-hydroxy-5-carboxylate <-> trans-4-hydroxy-L-proline zwitterion + FAD  (intracellular)
   Genes: PRO3

23. L-Proline:NAD+ 5-oxidoreductase (MNXR4062_i), EC 1.5.1.2, 1.5.99.8
   H(+) + H(+) + NADH(2-) + (S)-1-pyrroline-5-carboxylate <-> L-proline + NAD(+)  (intracellular)
   Genes: PRO3

24. L-1-Pyrroline-3-hydroxy-5-carboxylate:NAD+ oxidoreductase (MNXR26532_i), EC 1.5.1.-, 1.5.1.12
   2 H2O + NAD(+) + 1-pyrroline-3-hydroxy-5-carboxylate <-> H(+) + NADH(2-) + 4-hydroxy-L-glutamate(1-)  (intracellular)
   Genes: PUT2

25. L-1-Pyrroline-3-hydroxy-5-carboxylate:NADP+ oxidoreductase (MNXR26535_i), EC 1.5.1.12
   2 H2O + NADP(+) + 1-pyrroline-3-hydroxy-5-carboxylate <-> H(+) + 4-hydroxy-L-glutamate(1-) + NADPH  (intracellular)
   Genes: PUT2

26. L-erythro-4-Hydroxyglutamate:NAD+ oxidoreductase (MNXR54919_i), EC 1.5.1.12, 1.5.99.8
   H2O + L-4-hydroxyglutamate semialdehyde + NAD(+) <-> 2 H(+) + NADH(2-) + 4-hydroxy-L-glutamate(1-)  (intracellular)
   Genes: PUT2

27. 4-aminobutanal:NAD+ 1-oxidoreductase (MNXR337_i), EC 1.2.1.-, 1.2.1.19, 1.2.1.3
   H2O + 4-ammoniobutanal + NAD(+) <-> 2 H(+) + NADH(2-) + 4-aminobutanoate  (intracellular)
   Genes: ALD5 or ALD4

28. 4-Aminobutyraldehyde:NAD+ oxidoreductase (MNXR14923_i), EC 1.2.1.3
   H2O + 4-ammoniobutanal + NADP(+) <-> 2 H(+) + 4-aminobutanoate + NADPH  (intracellular)
   Genes: ALD5 or ALD4

29. N4-Acetylaminobutanal:NAD+ oxidoreductase (MNXR3689_i), EC 1.2.1.3
   2 H(+) + NADH(2-) + 4-acetamidobutanoate <-> 4-acetamidobutanal + H2O + NAD(+)  (intracellular)
   Genes: ALD5 or ALD4

30. L-proline:(acceptor) oxidoreductase (MNXR56693_i), EC 1.5.99.8
   H(+) + AH2 + (S)-1-pyrroline-5-carboxylate <-> L-proline + an oxidized electron acceptor  (intracellular)
   Genes: PRO3

31. L-Glutamate:NADP+ oxidoreductase (deaminating) (MNXR33333_i), EC 1.4.1.13, 1.4.1.2, 1.4.1.3, 1.4.1.4
   H2O + NADP(+) + L-glutamate <-> H(+) + NH4(+) + 2-oxoglutarate + NADPH  (intracellular)
   Genes: GLT1 or GDH2

32. urea-1-carboxylate amidohydrolase (MNXR681_i), EC 3.5.1.54
   3 H(+) + urea-1-carboxylate + H2O <-> 2 CO(2) + 2 NH4(+)  (intracellular)
   Genes: DUR12

33. S-adenosyl-L-methionine carboxy-lyase [(5-deoxy-5-adenosyl)(3-aminopropyl)methylsulfonium-forming] (MNXR484_i), EC 4.1.1.50
   H(+) + S-adenosyl-L-methionine <-> CO(2) + S-adenosylmethioninaminium  (intracellular)
   Genes: SPE2

34. S-adenosylmethioninamine:putrescine 3-aminopropyltransferase (MNXR4892_i), EC 2.5.1.16
   H(+) + spermidine(3+) + 5'-S-methyl-5'-thioadenosine <-> putrescine + S-adenosylmethioninaminium  (intracellular)
   Genes: SPE3

35. S-adenosylmethioninamine:spermidine 3-aminopropyltransferase (MNXR4895_i), EC 2.5.1.16, 2.5.1.22
   H(+) + 5'-S-methyl-5'-thioadenosine + spermine(4+) <-> spermidine(3+) + S-adenosylmethioninaminium  (intracellular)
   Genes: SPE3

36. spermidine:oxygen oxidoreductase (spermidine-forming) (MNXR8924_i), EC 1.5.3.13, 1.5.3.16, 1.5.3.17
   H2O + dioxygen + spermine(4+) <-> spermidine(3+) + hydrogen peroxide + 3-ammoniopropanal  (intracellular)
   Genes: FMS1

37. spermidine:oxygen oxidoreductase (3-aminopropanal-forming) (MNXR8966_i), EC 1.5.3.13, 1.5.3.17
   putrescine + hydrogen peroxide + 3-ammoniopropanal <-> spermidine(3+) + H2O + dioxygen  (intracellular)
   Genes: FMS1

38. Agmatine amidinohydrolase (MNXR558_i), EC 3.5.3.11
   H2O + agmatinium(2+) <-> urea + putrescine  (intracellular)
   Genes: AGOS_AFR048W

39. L-ornithine carboxy-lyase (putrescine-forming) (MNXR3986_i), EC 4.1.1.17
   H(+) + L-ornithinium(1+) <-> putrescine + CO(2)  (intracellular)
   Genes: SPE1

40. Urea:carbon-dioxide ligase (ADP-forming) (MNXR5299_i), EC 6.3.4.6
   H(+) + urea-1-carboxylate + ADP + phosphate <-> urea + ATP + bicarbonate  (intracellular)
   Genes: DUR12

41. Creatinine iminohydrolase (MNXR5481_i), EC 3.5.4.1, 3.5.4.21
   H(+) + creatinine + H2O <-> NH4(+) + N-methylhydantoin  (intracellular)
   Genes: FCY1

42. L-Glutamine amidohydrolase (MNXR32746_i), EC 1.4.1.13, 1.4.7.1, 3.5.1.2, 3.5.1.38, 4.3.3.6, 6.3.5.4, 6.3.5.5
   H2O + L-glutamine zwitterion <-> NH4(+) + L-glutamate  (intracellular)
   Genes: GLN1

43. N2-Acetyl-L-ornithine amidohydrolase (MNXR437_i), EC 3.5.1.14, 3.5.1.16
   H2O + N(2)-acetyl-L-ornithine zwitterion <-> L-ornithinium(1+) + acetate  (intracellular)
   Genes: ARG7

44. ATP:N-acetyl-L-glutamate 5-phosphotransferase (MNXR382_i), EC 2.7.2.8
   ATP + N-acetyl-L-glutamate(2-) <-> N-acetyl-L-gamma-glutamyl phosphate(3-) + ADP  (intracellular)
   Genes: ARG56

Genes: ARG1, ARG4, GDH2, GLT1, GLN1, PUT2, SPE3, SPE2, ARG3, CAR1, ARG2, ARG7, ARG56, ARG8, CAR2, PRO3, AAT1, AAT2, AGOS_AFR048W, SPE1, AGOS_AAL061C, PRO2, ALD5, ALD4, DUR12, FCY1, FMS1